Tyrosine, Tryptophan, and Phenylalanine Metabolism in Nocardioides halotolerans DSM 19273
Subsystem of EMBL GEMs Nocardioides halotolerans DSM 19273, a genome-scale metabolic model of Nocardioides halotolerans DSM 19273. It holds 20 reactions and 19 genes.
The model file names no subsystems; reactions are grouped by the subsystem or pathway that their identifiers have in BiGG, VMH, KEGG or MetaCyc, so a group may be only a fragment of its pathway.

1. 3-deoxy-D-arabino-heptulosonate 7-phosphate synthetase (DDPA), EC 2.5.1.54
   D-Erythrose 4-phosphate + H2O + Phosphoenolpyruvate → 2-Dehydro-3-deoxy-D-arabino-heptonate 7-phosphate + Phosphate  (cytosol)
   Genes: WP_028650593.1

2. 3-dehydroquinate synthase (DHQS), EC 4.2.3.4
   2-Dehydro-3-deoxy-D-arabino-heptonate 7-phosphate → 3-Dehydroquinate + Phosphate  (cytosol)
   Genes: WP_028651949.1

3. 3-dehydroquinate dehydratase, irreversible (DHQTi), EC 4.2.1.10
   3-Dehydroquinate → 3-Dehydroshikimate + H2O  (cytosol)
   Genes: WP_028651950.1

4. Shikimate dehydrogenase (SHK3Dr), EC 1.1.1.282
   3-Dehydroshikimate + H+ + NADPH ⇌ NADP+ + Shikimate  (cytosol)
   Genes: WP_084152073.1

5. Shikimate kinase (SHKK), EC 2.7.1.71
   ATP + Shikimate → ADP + H+ + Shikimate 5-phosphate  (cytosol)
   Genes: WP_036564808.1

6. 3-phosphoshikimate 1-carboxyvinyltransferase (PSCVT), EC 2.5.1.19
   Phosphoenolpyruvate + Shikimate 5-phosphate ⇌ 5-O-(1-Carboxyvinyl)-3-phosphoshikimate + Phosphate  (cytosol)
   Genes: WP_028650933.1 or WP_028652037.1

7. Chorismate synthase (CHORS), EC 4.2.3.5
   5-O-(1-Carboxyvinyl)-3-phosphoshikimate → Chorismate + Phosphate  (cytosol)
   Genes: WP_028651947.1

8. Anthranilate synthase (ANS), EC 4.1.3.27
   Chorismate + L-Glutamine → Anthranilate + L-Glutamate + H+ + Pyruvate  (cytosol)
   Genes: WP_028650101.1 or WP_028652178.1

9. Anthranilate phosphoribosyltransferase (ANPRT), EC 2.4.2.18
   Anthranilate + 5-Phospho-alpha-D-ribose 1-diphosphate → Diphosphate + N-(5-Phospho-D-ribosyl)anthranilate  (cytosol)
   Genes: WP_028650101.1 or WP_028650555.1

10. Phosphoribosylanthranilate isomerase (irreversible) (PRAIi), EC 5.3.1.24
   N-(5-Phospho-D-ribosyl)anthranilate → 1-(2-Carboxyphenylamino)-1-deoxy-D-ribulose 5-phosphate  (cytosol)
   Genes: WP_028650639.1

11. Indole-3-glycerol-phosphate synthase (IGPS), EC 4.1.1.48
   1-(2-Carboxyphenylamino)-1-deoxy-D-ribulose 5-phosphate + H+ → C'-(3-Indolyl)-glycerol 3-phosphate + CO2 + H2O  (cytosol)
   Genes: WP_084151773.1

12. Tryptophan synthase (indoleglycerol phosphate) (TRPS1), EC 4.2.1.20
   C'-(3-Indolyl)-glycerol 3-phosphate + L-Serine → Glyceraldehyde 3-phosphate + H2O + L-Tryptophan  (cytosol)
   Genes: WP_028650649.1 and WP_028650650.1

13. Tryptophan synthase (indoleglycerol phosphate) (TRPS3), EC 4.2.1.20
   C'-(3-Indolyl)-glycerol 3-phosphate → Glyceraldehyde 3-phosphate + Indole  (cytosol)
   Genes: WP_028650649.1 and WP_028650650.1

14. Tryptophan synthase (indole) (TRPS2), EC 4.2.1.20
   Indole + L-Serine → H2O + L-Tryptophan  (cytosol)
   Genes: WP_028650649.1 and WP_028650650.1

15. Phenylalanine transaminase (PHETA1), EC 2.6.1.9
   2-Oxoglutarate + L-Phenylalanine ⇌ L-Glutamate + Phenylpyruvate  (cytosol)
   Genes: WP_028652817.1 or WP_028653778.1

16. Tyrosine transaminase (TYRTA), EC 2.6.1.1, 2.6.1.5, 2.6.1.57
   2-Oxoglutarate + L-Tyrosine ⇌ 3-(4-Hydroxyphenyl)pyruvate + L-Glutamate  (cytosol)
   Genes: WP_028652817.1

17. Indolepyruvate ferredoxin oxidoreductase (hydroxyphenylpyvurate) (IOR3b)
   3-(4-Hydroxyphenyl)pyruvate + CoA + Ferredoxin (oxidized form 4:2) ⇌ CO2 + H+ + 4 Hydroxyphenylacetyl CoA C29H42N7O18P3S + Ferredoxin (reduced form 4:2)  (cytosol)

18. Chorismate mutase (CHORM), EC 5.4.99.5
   Chorismate → Prephenate  (cytosol)
   Genes: WP_028652036.1

19. Prephenate dehydrogenase (PPND), EC 1.3.1.12
   NAD+ + Prephenate → 3-(4-Hydroxyphenyl)pyruvate + CO2 + NADH  (cytosol)
   Genes: WP_028652037.1

20. Prephenate dehydratase (PPNDH), EC 4.2.1.91
   H+ + Prephenate → CO2 + H2O + Phenylpyruvate  (cytosol)
   Genes: WP_028650859.1